16S rRNA modification in Gottfriedia acidiceleris LH14

Genome GCF_023115465.1 (Bacilli); 11 of 16 orthologous groups present.

- RsmA, 16S rRNA A1518 and A1519 N6-dimethyltransferase RsmA/KsgA/DIM1 (COG0030; EC 2.1.1.182): MY490_RS00265 (WP_248267563.1, 291 aa)
- RsmB, 16S rRNA C967 or C1407 C5-methylase, RsmB/RsmF family (COG0144; EC 2.1.1.176): MY490_RS14785 (WP_248266391.1, 448 aa)
- RsmC, 16S rRNA G1207 or 23S rRNA G1835 methylase RsmC/RlmG (COG2813; EC 2.1.1.172;EC 2.1.1.174): MY490_RS00670 (WP_248267596.1, 199 aa)
- RsmD, 16S rRNA G966 N2-methylase RsmD (COG0742; EC 2.1.1.171): MY490_RS15255 (WP_248266473.1, 185 aa)
- RsmE, 16S rRNA U1498 N3-methylase RsmE (COG1385; EC 2.1.1.193): MY490_RS05890 (WP_248268387.1, 250 aa)
- RsmG, 16S rRNA G527 N7-methylase RsmG (COG0357; EC 2.1.1.170): MY490_RS21995 (WP_248267528.1, 239 aa)
- RmsH, 16S rRNA C1402 N4-methylase RsmH (COG0275; EC 2.1.1.199): MY490_RS03725 (WP_248268037.1, 191 aa), MY490_RS15180 (WP_248266462.1, 310 aa)
- RsmI, 16S rRNA C1402 (ribose-2'-O) methylase RsmI (COG0313; EC 2.1.1.198): MY490_RS00235 (WP_248269287.1, 291 aa)
- RimM, 16S rRNA maturation factor RimM (COG0806): MY490_RS14650 (WP_248266374.1, 171 aa)
- RsuA, 16S rRNA U516 or 23S rRNA U2605 pseudouridylate synthase RsuA (COG1187; EC 5.4.99.19): MY490_RS03775 (WP_248268043.1, 242 aa), MY490_RS08875 (WP_248268871.1, 242 aa), MY490_RS11930 (WP_248265915.1, 238 aa), MY490_RS20610 (WP_248267320.1, 238 aa)
- YbeY, 16S rRNA maturation RNase YbeY (COG0319): MY490_RS07290 (WP_248268630.1, 158 aa)
Not found in this genome: IMP4 (COG2136), Nop10 (COG2260), Tsr3 (COG2042), GAR1 (COG3277), RlmE (COG0293)
